Pyruvate metabolism in Sporosarcina psychrophila DSM 6497
Subsystem of EMBL GEMs Sporosarcina psychrophila DSM 6497, a genome-scale metabolic model of Sporosarcina psychrophila DSM 6497. It holds 9 reactions and 7 genes.
The model file names no subsystems; reactions are grouped by the subsystem or pathway that their identifiers have in BiGG, VMH, KEGG or MetaCyc, so a group may be only a fragment of its pathway.

- Acetate + ATP ⇌ Acetyl phosphate + ADP in the cytosol. Acetate kinase (EC 2.7.2.15), encoded by WP_067207594.1.
- Acetyl-CoA + Phosphate ⇌ Acetyl phosphate + CoA in the cytosol. Phosphotransacetylase (EC 2.3.1.8), encoded by WP_067213250.1.
- Acetate + ATP + CoA → Acetyl-CoA + AMP + Diphosphate in the cytosol. Acetyl-CoA synthetase (EC 6.2.1.1), encoded by WP_067207535.1.
- Acetaldehyde + CoA + NAD+ ⇌ Acetyl-CoA + H+ + NADH in the cytosol. Acetaldehyde dehydrogenase (acetylating) (EC 1.2.1.10), encoded by WP_082786856.1.
- Acetyl-CoA + 2 H+ + 2 NADH → CoA + Ethanol + 2 NAD+ in the cytosol. Acetaldehyde dehydrogenase, encoded by WP_082786856.1.
- Ethanol + NAD+ ⇌ Acetaldehyde + H+ + NADH in the cytosol. Alcohol dehydrogenase (ethanol) (EC 1.1.1.71), encoded by WP_067207717.1 or WP_082786856.1.
- Acetaldehyde + H+ + NADH → Ethanol + NAD+ in the cytosol. Alcohol dehydrogenase  reverse rxn  acetaldehyde   ethanol (EC 1.1.1.71), encoded by WP_067207717.1.
- Acetate + Succinyl-CoA ⇌ Acetyl-CoA + Succinate in the cytosol. Succinyl-CoA:acetate CoA transferase (EC 2.8.3.18), encoded by WP_067204218.1.
- H+ + Oxaloacetate → CO2 + Pyruvate in the cytosol. Oxaloacetate decarboxylase (EC 4.1.1.3), encoded by WP_067211496.1.